Lipoprotein biosynthesis (diacylglyceryl transfer) in Alpinimonas psychrophila

Class: Protein modification. Proteins placed by automatic annotation (unreviewed entries).

Member: phosphatidylglycerol--prolipoprotein diacylglyceryl transferase (EC 2.5.1.145). Genes: lgt (FB555_000567, A0A7W3PNR2)
  L-cysteinyl-[prolipoprotein] + a 1,2-diacyl-sn-glycero-3-phospho-(1'-sn-glycerol) = an S-1,2-diacyl-sn-glyceryl-L-cysteinyl-[prolipoprotein] + sn-glycerol 1-phosphate + H(+) [RHEA:56712]
